L-tryptophan biosynthesis in Dentipellis fragilis

Class: Amino-acid biosynthesis. Proteins placed by automatic annotation (unreviewed entries).

Sub-pathway: L-tryptophan from chorismate
Step 4 of 5: indole-3-glycerol-phosphate synthase (EC 4.1.1.48); anthranilate synthase (EC 4.1.3.27). Genes: EVG20_g7921 (A0A4Y9YC83)
  1-(2-carboxyphenylamino)-1-deoxy-D-ribulose 5-phosphate + H(+) = (1S,2R)-1-C-(indol-3-yl)glycerol 3-phosphate + CO2 + H2O [RHEA:23476]
  chorismate + L-glutamine = anthranilate + pyruvate + L-glutamate + H(+) [RHEA:21732]

Not placed at a step:
Other members. Genes: EVG20_g11177 (A0A4Y9XLB5)
